Pathway: Inositol phosphate metabolism - Paracoccus methylovorus
KEGG pathway pmeh00562
Organism: Paracoccus methylovorus (Prokaryotes > Bacteria > Alphaproteobacteria > Paracoccus)
Genes are placed on KEGG's reference pathway by orthology. The organism may not use every step.
Class: Metabolism > Carbohydrate metabolism

Reactions:
- 1D-myo-Inositol 3-phosphate => myo-Inositol. 1D-myo-Inositol 3-phosphate + H2O <=> myo-Inositol + Orthophosphate (R01187, EC 3.1.3.25). Catalysed by myo-inositol-1(or 4)-monophosphatase: JWJ88_00585, JWJ88_02580, JWJ88_06480.
- Inositol 1-phosphate => myo-Inositol. Inositol 1-phosphate + H2O <=> myo-Inositol + Orthophosphate (R01185, EC 3.1.3.25). Catalysed by myo-inositol-1(or 4)-monophosphatase: JWJ88_00585, JWJ88_02580, JWJ88_06480.
- myo-Inositol <=> 2,4,6/3,5-Pentahydroxycyclohexanone. myo-Inositol + NAD+ <=> 2,4,6/3,5-Pentahydroxycyclohexanone + NADH + H+ (R01183, EC 1.1.1.18). Catalysed by myo-inositol 2-dehydrogenase / D-chiro-inositol 1-dehydrogenase: JWJ88_17500, iolG (JWJ88_17530).
- 2,4,6/3,5-Pentahydroxycyclohexanone <=> 3D-3,5/4-Trihydroxycyclohexane-1,2-dione. 2,4,6/3,5-Pentahydroxycyclohexanone <=> 3D-3,5/4-Trihydroxycyclohexane-1,2-dione + H2O (R02782, EC 4.2.1.44). Catalysed by inosose dehydratase: iolE (JWJ88_17540).
- 3D-3,5/4-Trihydroxycyclohexane-1,2-dione => 5-Deoxy-D-glucuronate. 3D-3,5/4-Trihydroxycyclohexane-1,2-dione + H2O <=> 5-Deoxy-D-glucuronate (R08603, EC 3.7.1.22). Catalysed by 3D-(3,5/4)-trihydroxycyclohexane-1,2-dione acylhydrolase (decyclizing): iolD (JWJ88_17535).
- 5-Deoxy-D-glucuronate <=> 2-Deoxy-5-keto-D-gluconic acid (R08503, EC 5.3.1.30). Catalysed by 5-deoxy-glucuronate isomerase: iolB (JWJ88_17565).
- 2-Deoxy-5-keto-D-gluconic acid => 2-Deoxy-5-keto-D-gluconic acid 6-phosphate. 2-Deoxy-5-keto-D-gluconic acid + ATP <=> 2-Deoxy-5-keto-D-gluconic acid 6-phosphate + ADP (R05661, EC 2.7.1.92). Catalysed by 5-dehydro-2-deoxygluconokinase: iolC (JWJ88_17560).
- 3-Oxopropanoate => Acetyl-CoA. 3-Oxopropanoate + CoA + NAD+ <=> Acetyl-CoA + CO2 + NADH + H+ (R00705, EC 1.2.1.18, 1.2.1.27). Catalysed by malonate-semialdehyde dehydrogenase (acetylating) / methylmalonate-semialdehyde dehydrogenase: JWJ88_13835.
- 3-Oxopropanoate => Acetyl-CoA. 3-Oxopropanoate + CoA + NADP+ <=> Acetyl-CoA + CO2 + NADPH + H+ (R00706, EC 1.2.1.18). Catalysed by malonate-semialdehyde dehydrogenase (acetylating) / methylmalonate-semialdehyde dehydrogenase: JWJ88_13835.
- Glycerone phosphate => D-Glyceraldehyde 3-phosphate. D-Glyceraldehyde 3-phosphate <=> Glycerone phosphate (R01015, EC 5.3.1.1). Catalysed by triosephosphate isomerase (TIM): JWJ88_14180.
- myo-Inositol 4-phosphate => myo-Inositol. myo-Inositol 4-phosphate + H2O <=> myo-Inositol + Orthophosphate (R01186, EC 3.1.3.25). Catalysed by myo-inositol-1(or 4)-monophosphatase: JWJ88_00585, JWJ88_02580, JWJ88_06480.
- 1D-chiro-Inositol <=> 1-Keto-D-chiro-inositol. 1D-chiro-Inositol + NAD+ <=> 1-Keto-D-chiro-inositol + NADH + H+ (R09951, EC 1.1.1.369). Catalysed by myo-inositol 2-dehydrogenase / D-chiro-inositol 1-dehydrogenase: JWJ88_17500, iolG.
